MapMan bin: RNA processing > pre-mRNA splicing > U2-type-intron-specific major spliceosome > U1 small nuclear ribonucleoprotein particle (snRNP) > accessory protein activities
Species: Lotus japonicus
Database: MapMan bin assignment (PLAZA 5.0)
Identifier: 16.2.1.1.5
Parent bin: RNA processing > pre-mRNA splicing > U2-type-intron-specific major spliceosome > U1 small nuclear ribonucleoprotein particle (snRNP)
Child terms with annotated genes: RNA processing > pre-mRNA splicing > U2-type-intron-specific major spliceosome > U1 small nuclear ribonucleoprotein particle (snRNP) > accessory protein activities > pre-mRNA splicing factor (RBM25) (1); RNA processing > pre-mRNA splicing > U2-type-intron-specific major spliceosome > U1 small nuclear ribonucleoprotein particle (snRNP) > accessory protein activities > pre-mRNA-processing protein (LUC7) (2); RNA processing > pre-mRNA splicing > U2-type-intron-specific major spliceosome > U1 small nuclear ribonucleoprotein particle (snRNP) > accessory protein activities > pre-mRNA-processing protein (PRP39) (2); RNA processing > pre-mRNA splicing > U2-type-intron-specific major spliceosome > U1 small nuclear ribonucleoprotein particle (snRNP) > accessory protein activities > pre-mRNA-processing protein (PRP40A/B) (2); RNA processing > pre-mRNA splicing > U2-type-intron-specific major spliceosome > U1 small nuclear ribonucleoprotein particle (snRNP) > accessory protein activities > pre-mRNA-processing protein (PRP40C) (1)

RNA processing > pre-mRNA splicing > U2-type-intron-specific major spliceosome > U1 small nuclear ribonucleoprotein particle (snRNP) > accessory protein activities > pre-mRNA splicing factor (RBM25) (1):
- Lj2g0008447

RNA processing > pre-mRNA splicing > U2-type-intron-specific major spliceosome > U1 small nuclear ribonucleoprotein particle (snRNP) > accessory protein activities > pre-mRNA-processing protein (LUC7) (2):
- Lj1g0022981
- Lj3g0000265

RNA processing > pre-mRNA splicing > U2-type-intron-specific major spliceosome > U1 small nuclear ribonucleoprotein particle (snRNP) > accessory protein activities > pre-mRNA-processing protein (PRP39) (2):
Lj4g0027634, Lj1g0017598

RNA processing > pre-mRNA splicing > U2-type-intron-specific major spliceosome > U1 small nuclear ribonucleoprotein particle (snRNP) > accessory protein activities > pre-mRNA-processing protein (PRP40A/B) (2):
Lj5g0012181, Lj5g0025981

RNA processing > pre-mRNA splicing > U2-type-intron-specific major spliceosome > U1 small nuclear ribonucleoprotein particle (snRNP) > accessory protein activities > pre-mRNA-processing protein (PRP40C) (1):
Lj3g0019719
